Organism: Ectopseudomonas oleovorans. Proteins placed by automatic annotation (unreviewed entries).

Sub-pathway: UDP-N-acetyl-alpha-D-glucosamine from N-acetyl-alpha-D-glucosamine 1-phosphate
Step 1 of 1: UDP-N-acetylglucosamine diphosphorylase (EC 2.7.7.23); glucosamine-1-phosphate N-acetyltransferase (EC 2.3.1.157). Genes: glmU (DBO86_24120, A0A2T5PGA7)
  N-acetyl-alpha-D-glucosamine 1-phosphate + UTP + H(+) = UDP-N-acetyl-alpha-D-glucosamine + diphosphate [RHEA:13509]
  alpha-D-glucosamine 1-phosphate + acetyl-CoA = N-acetyl-alpha-D-glucosamine 1-phosphate + CoA + H(+) [RHEA:13725]

Pathway: UDP-N-acetyl-alpha-D-glucosamine biosynthesis (nucleotide-sugar biosynthesis) in Ectopseudomonas oleovorans.
